Organism: Tepidimonas thermarum. Proteins placed by automatic annotation (unreviewed entries).

Sub-pathway: AMP from IMP
Step 1 of 2: adenylosuccinate synthase (EC 6.3.4.4). Genes: purA (Tther_00312, A0A554X7J3)
  IMP + L-aspartate + GTP = N(6)-(1,2-dicarboxyethyl)-AMP + GDP + phosphate + 2 H(+) [RHEA:15753]
Step 2 of 2: adenylosuccinate lyase (EC 4.3.2.2). Genes: purB (Tther_01923, A0A554WYL4)
  (2S)-2-[5-amino-1-(5-phospho-beta-D-ribosyl)imidazole-4-carboxamido]succinate = 5-amino-1-(5-phospho-beta-D-ribosyl)imidazole-4-carboxamide + fumarate [RHEA:23920]
  N(6)-(1,2-dicarboxyethyl)-AMP = fumarate + AMP [RHEA:16853]

Pathway: AMP biosynthesis via de novo pathway (purine metabolism) in Tepidimonas thermarum.
